MapMan bin: RNA processing > mRNA sequestration > mRNA endoribonuclease (G3BP)
Species: Oryza sativa Kitaake
Database: MapMan bin assignment (PLAZA 5.0)
Identifier: 16.8.1
Parent bin: RNA processing > mRNA sequestration

Genes assigned to this bin (6):
- OsKitaake02g026300
- OsKitaake04g097100
- OsKitaake02g177300
- OsKitaake04g193600
- OsKitaake03g218500
- OsKitaake07g220200
